Severe drought

Organism: Lupinus angustifolius
Source: Plant Reactome R-LAN-9928831

Inferred computationally, by protein orthology, from the curated rice pathway; names of forms and residue numbers follow that pathway's proteins.

Parent pathway: Flowering under drought stress

Steps (the source gives no order; links and order are inferred where one step's product is used by another):

(1) Expression of RCN1
Outputs: Homologues of RCN1
Location: nucleoplasm
Where:
  Homologues of RCN1 = any of LOC109348323, LOC109356439, LOC109334491, LOC109350801
Next: step 2

(2) Translocation of RCN1
Homologues of RCN1 [nucleoplasm] → Homologues of RCN1 [cytosol]
Next: step 3

(3) Formation of RCN:14-3-3 tetramer
2 LOC109356523 + 2 Homologues of RCN1 → RCN:14-3-3 tetramer
Location: cytosol
Where:
  RCN:14-3-3 tetramer = complex of 2 LOC109356523, 2 Homologues of RCN1
Next: step 4

(4) Translocation of RCN:14-3-3 tetramer
RCN:14-3-3 tetramer [cytosol] → RCN:14-3-3 tetramer [nucleoplasm]

(5) Expression of ABF1
Outputs: Homologues of ABF1
Location: nucleoplasm
Where:
  Homologues of ABF1 = any of LOC109346116, LOC109334851, LOC109354599

Participating genes (8): LOC109334491, LOC109334851, LOC109346116, LOC109348323, LOC109350801, LOC109354599, LOC109356439, LOC109356523